Protoheme biosynthesis in Primorskyibacter sedentarius

Class: Porphyrin-containing compound metabolism. Proteins placed by automatic annotation (unreviewed entries).

Sub-pathway: protoheme from protoporphyrin-IX
Step 1 of 1: protoporphyrin ferrochelatase (EC 4.98.1.1); coproporphyrin ferrochelatase (EC 4.99.1.9). Genes: hemH (EDD52_102161, A0A4R3JJD4)
  heme b + 2 H(+) = protoporphyrin IX + Fe(2+) [RHEA:22584]
  Fe-coproporphyrin III + 2 H(+) = coproporphyrin III + Fe(2+) [RHEA:49572]
